EMBL GEMs Desulfosporosinus youngiae DSM 17734: Vitamins and Cofactor Biosynthesis
Organism: Desulfosporosinus youngiae DSM 17734
12 reactions and 11 genes.
The model file names no subsystems; reactions are grouped by the subsystem or pathway that their identifiers have in BiGG, VMH, KEGG or MetaCyc, so a group may be only a fragment of its pathway.

- CoA + H2O => 2 H+ + Pantetheine 4'-phosphate + Adenosine 3',5'-bisphosphate in the cytosol. Acyl Carrier Protein Synthase (EC 3.6.1.-), encoded by WP_007779382.1.
- Chorismate + H+ + IMP + Phosphoenolpyruvate => CO2 + 2 Phosphate + Pyruvate + Futalosine in the cytosol. Futalosine synthase, encoded by WP_007784538.1.
- H2O + Futalosine => Hypoxanthine + De-hypoxanthine futalosine in the cytosol. Futalosine hydrolase (EC 3.2.2.26), encoded by WP_007779489.1.
- 2 S-Adenosyl-L-methionine + 2 Flavodoxin reduced + De-hypoxanthine futalosine => 2 5'-Deoxyadenosine + 2 Flavodoxin semi oxidized + 2 L-Methionine + Cyclic de-hypoxanthine futalosine in the cytosol. Dehypoxanthinylfutalosine cyclase, encoded by WP_007780661.1 or WP_007784515.1.
- Cyclic de-hypoxanthine futalosine => 1,4-Dihydroxy-2-naphthoate + D-Glyceraldehyde in the cytosol. 1,4-dihydroxy-6-naphthoate synthase, encoded by WP_007779490.1.
- 4-Amino-5-hydroxymethyl-2-methylpyrimidine + CTP => 4-Amino-2-methyl-5-phosphomethylpyrimidine + CDP + H+ in the cytosol. Hydroxymethylpyrimidine kinase (CTP), encoded by WP_007785575.1.
- 4-Amino-5-hydroxymethyl-2-methylpyrimidine + UTP => 4-Amino-2-methyl-5-phosphomethylpyrimidine + H+ + UDP in the cytosol. Hydroxymethylpyrimidine kinase (UTP), encoded by WP_007785575.1.
- 4-Amino-5-hydroxymethyl-2-methylpyrimidine + GTP => 4-Amino-2-methyl-5-phosphomethylpyrimidine + GDP + H+ in the cytosol. Hydroxymethylpyrimidine kinase (GTP), encoded by WP_007785575.1.
- FADH2 + H+ + 5,10-Methylenetetrahydrofolate => 5-Methyltetrahydrofolate + FAD in the cytosol. 5,10-methylenetetrahydrofolate reductase (FADH2) (EC 1.7.99.5), encoded by WP_007781596.1.
- D-4'-Phosphopantothenate + CTP + L-Cysteine => N-((R)-4-Phosphopantothenoyl)-L-cysteine + CDP + H+ + Phosphate in the cytosol. Phosphopantothenate-cysteine ligase (EC 6.3.2.5), encoded by WP_007786421.1.
- 2 S-Adenosyl-L-methionine + Coproporphyrinogen III + 2 NADPH + 2 Ferredoxin (oxidized form 4:2) => 2 CO2 + 2 5'-Deoxyadenosine + 2 H+ + 2 L-Methionine + 2 NADP+ + Protoporphyrinogen IX + 2 Ferredoxin (reduced form 4:2) in the cytosol. Oxygen Independent coproporphyrinogen-III oxidase, encoded by WP_007786778.1.
- 2-C-methyl-D-erythritol 2,4-cyclodiphosphate + H+ + Ferredoxin (reduced form 4:2) => 1-hydroxy-2-methyl-2-(E)-butenyl 4-diphosphate + H2O + Ferredoxin (oxidized form 4:2) in the cytosol. 2C-methyl-D-erythritol 2,4 cyclodiphosphate dehydratase, encoded by WP_042339967.1.

Genes: WP_007779382.1, WP_007786778.1, WP_007779490.1, WP_007780661.1, WP_007784515.1, WP_007779489.1, WP_007784538.1, WP_007785575.1, WP_042339967.1, WP_007781596.1, WP_007786421.1